A KEGG organism pathway
Organism: Wenzhouxiangella marina (Prokaryotes > Bacteria > other Gammaproteobacteria > Wenzhouxiangella)
Genes are placed on KEGG's reference pathway by orthology. The organism may not use every step.
Only part of this genome's gene assignments is listed here.

Reactions:
  4-Hydroxy-2-oxopentanoate => Pyruvate + Acetaldehyde. Acetaldehyde + Pyruvate <=> 4-Hydroxy-2-oxopentanoate (R00750, EC 4.1.3.39). Catalysed by 4-hydroxy 2-oxovalerate aldolase: WM2015_1764.
  2-Hydroxy-5-methyl-cis,cis-muconic semialdehyde => 2-Hydroxy-5-methyl-cis,cis-muconate. 2-Hydroxy-5-methyl-cis,cis-muconic semialdehyde + NAD+ + H2O <=> 2-Hydroxy-5-methyl-cis,cis-muconate + NADH + H+ (R05353, EC 1.2.1.85). Catalysed by aminomuconate-semialdehyde/2-hydroxymuconate-6-semialdehyde dehydrogenase: WM2015_1463.

The pathway described above: Xylene degradation - Wenzhouxiangella marina
KEGG pathway wma00622
Class: Metabolism > Xenobiotics biodegradation and metabolism
